UMP biosynthesis via de novo pathway in Streptomyces cadmiisoli

Class: Pyrimidine metabolism. Proteins placed by automatic annotation (unreviewed entries).

Sub-pathway: (S)-dihydroorotate from bicarbonate
Step 1 of 3: carbamoyl-phosphate synthase (glutamine-hydrolyzing) (EC 6.3.5.5); glutaminase (EC 3.5.1.2). Genes: carA (DN051_31290, A0A2Z4J661)
  hydrogencarbonate + L-glutamine + 2 ATP + H2O = carbamoyl phosphate + L-glutamate + 2 ADP + phosphate + 2 H(+) [RHEA:18633]
  L-glutamine + H2O = L-glutamate + NH4(+) [RHEA:15889]
Step 1 of 3: carbamoyl-phosphate synthase (glutamine-hydrolyzing) (EC 6.3.5.5); carbamoyl-phosphate synthase (ammonia) (EC 6.3.4.16). Genes: carB (DN051_31295, A0A2Z4J5Y3)
  hydrogencarbonate + L-glutamine + 2 ATP + H2O = carbamoyl phosphate + L-glutamate + 2 ADP + phosphate + 2 H(+) [RHEA:18633]
  hydrogencarbonate + NH4(+) + 2 ATP = carbamoyl phosphate + 2 ADP + phosphate + 2 H(+) [RHEA:18029]
Step 2 of 3: aspartate carbamoyltransferase (EC 2.1.3.2). Genes: pyrB (DN051_31275, A0A2Z4J5Z2)
  carbamoyl phosphate + L-aspartate = N-carbamoyl-L-aspartate + phosphate + H(+) [RHEA:20013]
Step 3 of 3: dihydroorotase (EC 3.5.2.3). Genes: pyrC (DN051_31280, A0A2Z4J5V6)
  (S)-dihydroorotate + H2O = N-carbamoyl-L-aspartate + H(+) [RHEA:24296]

Sub-pathway: orotate from (S)-dihydroorotate (quinone route)
Step 1 of 1: dihydroorotate dehydrogenase (quinone) (EC 1.3.5.2). Genes: pyrD (DN051_31300, A0A2Z4J6J7)
  (S)-dihydroorotate + a quinone = orotate + a quinol [RHEA:30187]

Sub-pathway: UMP from orotate
Step 1 of 2: orotate phosphoribosyltransferase (EC 2.4.2.10). Genes: pyrE (DN051_18940, A0A2Z4J002)
  orotidine 5'-phosphate + diphosphate = orotate + 5-phospho-alpha-D-ribose 1-diphosphate [RHEA:10380]
Step 2 of 2: orotidine-5'-phosphate decarboxylase (EC 4.1.1.23). Genes: pyrF (DN051_31305, A0A2Z4J6L2)
  orotidine 5'-phosphate + H(+) = UMP + CO2 [RHEA:11596]
